Protein homeostasis > ubiquitin-proteasome system > ubiquitin-fold protein deconjugation > ubiquitin deconjugation > UBP deubiquitinase activities > deubiquitinase (UBP23)
Eragrostis curvula, MapMan bin assignment (PLAZA 5.0)

Identifier: 19.2.3.1.1.8
Parent bin: Protein homeostasis > ubiquitin-proteasome system > ubiquitin-fold protein deconjugation > ubiquitin deconjugation > UBP deubiquitinase activities

Genes assigned to this bin (2):
- EJB05_45920
- EJB05_19421
